One subsystem of EMBL GEMs Herbidospora mongoliensis NBRC 105882, a genome-scale metabolic model of Herbidospora mongoliensis NBRC 105882: 89 reactions and 20 genes.
The model file names no subsystems; reactions are grouped by the subsystem or pathway that their identifiers have in BiGG, VMH, KEGG or MetaCyc, so a group may be only a fragment of its pathway.

reaction | equation | compartment | EC | gene rule | PMID
Acyl-(acyl carrier protein):phosphate acyltransferase (C12:0) | Dodecanoyl-ACP (n-C12:0ACP) + H+ + Phosphate → Acyl carrier protein + Dodecanoly-phosphate (n-C12:0) | cytosol | - | WP_083958985.1 | -
Acylphosphatase (C12:0) | Dodecanoly-phosphate (n-C12:0) + H2O → Dodecanoate (n-C12:0) + 2 H+ + Phosphate | cytosol | - | WP_066362910.1 | -
2-acyl-glycerophospho-ethanolamine acyltransferase (n-C12:0) | 2-Acyl-sn-glycero-3-phosphoethanolamine (n-C12:0) + ATP + Dodecanoate (n-C12:0) → AMP + Phosphatidylethanolamine (didodecanoyl, n-C12:0) + Diphosphate | cytosol | - | WP_083958796.1 | -
2-acyl-glycerophospho-glycerol acyltransferase (n-C12:0) | 2-Acyl-sn-glycero-3-phosphoglycerol (n-C12:0) + ATP + Dodecanoate (n-C12:0) → AMP + Phosphatidylglycerol (didodecanoyl, n-C12:0) + Diphosphate | cytosol | - | WP_083958796.1 | -
Acyl-(acyl carrier protein):phosphate acyltransferase (C14:0) | H+ + Myristoyl-ACP (n-C14:0ACP) + Phosphate → Acyl carrier protein + Tetradecanoyl-phosphate (n-C14:0) | cytosol | - | WP_083958985.1 | -
Acylphosphatase (C14:0) | H2O + Tetradecanoyl-phosphate (n-C14:0) → 2 H+ + Phosphate + Tetradecanoate (n-C14:0) | cytosol | - | WP_066362910.1 | -
2-acyl-glycerophospho-ethanolamine acyltransferase (n-C14:0) | 2-Acyl-sn-glycero-3-phosphoethanolamine (n-C14:0) + ATP + Tetradecanoate (n-C14:0) → AMP + Phosphatidylethanolamine (ditetradecanoyl, n-C14:0) + Diphosphate | cytosol | - | WP_083958796.1 | -
2-acyl-glycerophospho-glycerol acyltransferase (n-C14:0) | 2-Acyl-sn-glycero-3-phosphoglycerol (n-C14:0) + ATP + Tetradecanoate (n-C14:0) → AMP + Phosphatidylglycerol (ditetradecanoyl, n-C14:0) + Diphosphate | cytosol | - | WP_083958796.1 | -
Acyl-(acyl carrier protein):phosphate acyltransferase (C14:1) | H+ + Phosphate + Cis-tetradec-7-enoyl-[acyl-carrier protein] (n-C14:1) → Acyl carrier protein + Tetradecanoyl-phosphate (n-C14:1) | cytosol | - | WP_083958985.1 | -
Acylphosphatase (C14:1) | H2O + Tetradecanoyl-phosphate (n-C14:1) → 2 H+ + Phosphate + Tetradecenoate (n-C14:1) | cytosol | - | WP_066362910.1 | -
2-acyl-glycerophospho-ethanolamine acyltransferase (n-C14:1) | 2-Acyl-sn-glycero-3-phosphoethanolamine (n-C14:1) + ATP + Tetradecenoate (n-C14:1) → AMP + Phosphatidylethanolamine (ditetradec-7-enoyl, n-C14:1) + Diphosphate | cytosol | - | WP_083958796.1 | -
2-acyl-glycerophospho-glycerol acyltransferase (n-C14:1) | 2-Acyl-sn-glycero-3-phosphoglycerol (n-C14:1) + ATP + Tetradecenoate (n-C14:1) → AMP + Phosphatidylglycerol (ditetradec-7-enoyl, n-C14:1) + Diphosphate | cytosol | - | WP_083958796.1 | -
Acyl-(acyl carrier protein):phosphate acyltransferase (C16:0) | H+ + Palmitoyl-ACP (n-C16:0ACP) + Phosphate → Acyl carrier protein + Hexadecanoyl-phosphate (n-C16:0) | cytosol | - | WP_083958985.1 | -
Acylphosphatase (C16:0) | H2O + Hexadecanoyl-phosphate (n-C16:0) → 2 H+ + Hexadecanoate (n-C16:0) + Phosphate | cytosol | - | WP_066362910.1 | -
2-acyl-glycerophospho-ethanolamine acyltransferase (n-C16:0) | 2-Acyl-sn-glycero-3-phosphoethanolamine (n-C16:0) + ATP + Hexadecanoate (n-C16:0) → AMP + Phosphatidylethanolamine (dihexadecanoyl, n-C16:0) + Diphosphate | cytosol | 2.3.1.40 | WP_083958796.1 | -
2-acyl-glycerophospho-glycerol acyltransferase (n-C16:0) | 2-Acyl-sn-glycero-3-phosphoglycerol (n-C16:0) + ATP + Hexadecanoate (n-C16:0) → AMP + Phosphatidylglycerol (dihexadecanoyl, n-C16:0) + Diphosphate | cytosol | - | WP_083958796.1 | -
Acyl-(acyl carrier protein):phosphate acyltransferase (C16:1) | H+ + Cis-hexadec-9-enoyl-[acyl-carrier protein] (n-C16:1) + Phosphate → Acyl carrier protein + Hexadecanoyl-phosphate (n-C16:1) | cytosol | - | WP_083958985.1 | -
Acylphosphatase (C16:1) | H2O + Hexadecanoyl-phosphate (n-C16:1) → 2 H+ + Hexadecenoate (n-C16:1) + Phosphate | cytosol | - | WP_066362910.1 | -
2-acyl-glycerophospho-ethanolamine acyltransferase (n-C16:1) | 2-Acyl-sn-glycero-3-phosphoethanolamine (n-C16:1) + ATP + Hexadecenoate (n-C16:1) → AMP + Phosphatidylethanolamine (dihexadec-9enoyl, n-C16:1) + Diphosphate | cytosol | - | WP_083958796.1 | -
2-acyl-glycerophospho-glycerol acyltransferase (n-C16:1) | 2-Acyl-sn-glycero-3-phosphoglycerol (n-C16:1) + ATP + Hexadecenoate (n-C16:1) → AMP + Phosphatidylglycerol (dihexadec-9-enoyl, n-C16:1) + Diphosphate | cytosol | - | WP_083958796.1 | -
Acyl-(acyl carrier protein):phosphate acyltransferase (C18:0) | H+ + Octadecanoyl-ACP (n-C18:0ACP) + Phosphate → Acyl carrier protein + Octadecanoyl-phosphate (n-C18:0) | cytosol | - | WP_083958985.1 | -
Acylphosphatase (C18:0) | H2O + Octadecanoyl-phosphate (n-C18:0) → 2 H+ + Octadecanoate (n-C18:0) + Phosphate | cytosol | - | WP_066362910.1 | -
2-acyl-glycerophospho-ethanolamine acyltransferase (n-C18:0) | 2-Acyl-sn-glycero-3-phosphoethanolamine (n-C18:0) + ATP + Octadecanoate (n-C18:0) → AMP + Phosphatidylethanolamine (dioctadecanoyl, n-C18:0) + Diphosphate | cytosol | 2.3.1.40 | WP_083958796.1 | -
2-acyl-glycerophospho-glycerol acyltransferase (n-C18:0) | 2-Acyl-sn-glycero-3-phosphoglycerol (n-C18:0) + ATP + Octadecanoate (n-C18:0) → AMP + Phosphatidylglycerol (dioctadecanoyl, n-C18:0) + Diphosphate | cytosol | - | WP_083958796.1 | -
Acyl-(acyl carrier protein):phosphate acyltransferase (C18:1) | H+ + Cis-octadec-11-enoyl-[acyl-carrier protein] (n-C18:1) + Phosphate → Acyl carrier protein + Octadecanoyl-phosphate (n-C18:1) | cytosol | - | WP_083958985.1 | -
Acylphosphatase (C18:1) | H2O + Octadecanoyl-phosphate (n-C18:1) → 2 H+ + Octadecenoate (n-C18:1) + Phosphate | cytosol | - | WP_066362910.1 | -
2-acyl-glycerophospho-ethanolamine acyltransferase (n-C18:1) | 2-Acyl-sn-glycero-3-phosphoethanolamine (n-C18:1) + ATP + Octadecenoate (n-C18:1) → AMP + Phosphatidylethanolamine (dioctadec-11-enoyl, n-C18:1) + Diphosphate | cytosol | - | WP_083958796.1 | -
2-acyl-glycerophospho-glycerol acyltransferase (n-C18:1) | 2-Acyl-sn-glycero-3-phosphoglycerol (n-C18:1) + ATP + Octadecenoate (n-C18:1) → AMP + Phosphatidylglycerol (dioctadec-11-enoyl, n-C18:1) + Diphosphate | cytosol | - | WP_083958796.1 | -
Glycerophosphodiester phosphodiesterase (Glycerophosphoethanolamine) | Sn-Glycero-3-phosphoethanolamine + H2O → Ethanolamine + Glycerol 3-phosphate + H+ | cytosol | 3.1.4.46 | WP_066360638.1 or WP_066362946.1 or WP_066368465.1 | -
Glycerol-3-phosphate acyltransferase (C12:0) | Dodecanoyl-ACP (n-C12:0ACP) + Glycerol 3-phosphate → 1-dodecanoyl-sn-glycerol 3-phosphate + Acyl carrier protein | cytosol | 2.3.1.15 | WP_083958985.1 | -
1-tetradecanoyl-sn-glycerol 3-phosphate O-acyltransferase (n-C12:0) | 1-dodecanoyl-sn-glycerol 3-phosphate + Dodecanoyl-ACP (n-C12:0ACP) → Acyl carrier protein + 1,2-didodecanoyl-sn-glycerol 3-phosphate | cytosol | 2.3.1.51 | WP_066360900.1 | -
CDP-diacylglycerol synthetase (n-C12:0) | CTP + H+ + 1,2-didodecanoyl-sn-glycerol 3-phosphate → CDP-1,2-didodecanoylglycerol + Diphosphate | cytosol | 2.7.7.41 | WP_066364962.1 | -
CDP-Diacylglycerol pyrophostatase (n-C12:0) | CDP-1,2-didodecanoylglycerol + H2O → CMP + 2 H+ + 1,2-didodecanoyl-sn-glycerol 3-phosphate | cytosol | 3.6.1.26 | - | -
Glycerol-3-phosphate acyltransferase (C14:0) | Glycerol 3-phosphate + Myristoyl-ACP (n-C14:0ACP) → 1-tetradecanoyl-sn-glycerol 3-phosphate + Acyl carrier protein | cytosol | 2.3.1.15 | WP_083958985.1 | -
1-tetradecanoyl-sn-glycerol 3-phosphate O-acyltransferase (n-C14:0) | 1-tetradecanoyl-sn-glycerol 3-phosphate + Myristoyl-ACP (n-C14:0ACP) → Acyl carrier protein + 1,2-ditetradecanoyl-sn-glycerol 3-phosphate | cytosol | 2.3.1.51 | WP_066360900.1 | -
CDP-diacylglycerol synthetase (n-C14:0) | CTP + H+ + 1,2-ditetradecanoyl-sn-glycerol 3-phosphate → CDP-1,2-ditetradecanoylglycerol + Diphosphate | cytosol | 2.7.7.41 | WP_066364962.1 | -
CDP-Diacylglycerol pyrophostatase (n-C14:0) | CDP-1,2-ditetradecanoylglycerol + H2O → CMP + 2 H+ + 1,2-ditetradecanoyl-sn-glycerol 3-phosphate | cytosol | 3.6.1.26 | - | -
Glycerol-3-phosphate acyltransferase (C16:0) | Glycerol 3-phosphate + Palmitoyl-ACP (n-C16:0ACP) → 1-hexadecanoyl-sn-glycerol 3-phosphate + Acyl carrier protein | cytosol | 2.3.1.15 | WP_083958985.1 | -
1-hexadecanoyl-sn-glycerol 3-phosphate O-acyltransferase (n-C16:0) | 1-hexadecanoyl-sn-glycerol 3-phosphate + Palmitoyl-ACP (n-C16:0ACP) → Acyl carrier protein + 1,2-dihexadecanoyl-sn-glycerol 3-phosphate | cytosol | 2.3.1.51 | WP_066360900.1 or WP_066362318.1 or WP_066362882.1 | -
CDP-diacylglycerol synthetase (n-C16:0) | CTP + H+ + 1,2-dihexadecanoyl-sn-glycerol 3-phosphate → CDP-1,2-dihexadecanoylglycerol + Diphosphate | cytosol | 2.7.7.41 | WP_066364962.1 or WP_066373537.1 | -
CDPPT160 | CDP-1,2-dihexadecanoylglycerol + Myo-Inositol → CMP + H+ + Phosphatidyl 1D myo inositol | cytosol | - | WP_066372624.1 | -
Phosphatidylglycerol synthase (n-C16:0) | CDP-1,2-dihexadecanoylglycerol + Glycerol 3-phosphate → CMP + H+ + Phosphatidylglycerophosphate (dihexadecanoyl, n-C16:0) | cytosol | 2.7.8.5 | WP_066365880.1 or WP_083958652.1 | -
Phosphatidate phosphatase (n-C16:0) | H2O + 1,2-dihexadecanoyl-sn-glycerol 3-phosphate → 1,2-Diacyl-sn-glycerol (dihexadecanoyl, n-C16:0) + Phosphate | cytosol | 3.1.3.4 | WP_083958944.1 | -
Diacylglycerol kinase (n-C16:0) | 1,2-Diacyl-sn-glycerol (dihexadecanoyl, n-C16:0) + ATP → ADP + H+ + 1,2-dihexadecanoyl-sn-glycerol 3-phosphate | cytosol | 2.7.1.107 | WP_066373620.1 | -
Glycerol-3-phosphate acyltransferase (C16:1) | Glycerol 3-phosphate + Cis-hexadec-9-enoyl-[acyl-carrier protein] (n-C16:1) → 1-hexadec-9-enoyl-sn-glycerol 3-phosphate + Acyl carrier protein | cytosol | 2.3.1.15 | WP_083958985.1 | -
1-hexadec-7-enoyl-sn-glycerol 3-phosphate O-acyltransferase (n-C16:1) | 1-hexadec-9-enoyl-sn-glycerol 3-phosphate + Cis-hexadec-9-enoyl-[acyl-carrier protein] (n-C16:1) → Acyl carrier protein + 1,2-dihexadec-9-enoyl-sn-glycerol 3-phosphate | cytosol | 2.3.1.51 | WP_066360900.1 | -
CDP-diacylglycerol synthetase (n-C16:1) | CTP + H+ + 1,2-dihexadec-9-enoyl-sn-glycerol 3-phosphate → CDP-1,2-dihexadec-9-enoylglycerol + Diphosphate | cytosol | 2.7.7.41 | WP_066364962.1 | -
Phosphatidylglycerol synthase (n-C16:1) | CDP-1,2-dihexadec-9-enoylglycerol + Glycerol 3-phosphate → CMP + H+ + Phosphatidylglycerophosphate (dihexadec-9-enoyl, n-C16:1) | cytosol | 2.7.8.5 | - | -
Glycerol-3-phosphate acyltransferase (C18:0) | Glycerol 3-phosphate + Octadecanoyl-ACP (n-C18:0ACP) → 1-octadecanoyl-sn-glycerol 3-phosphate + Acyl carrier protein | cytosol | 2.3.1.15 | WP_083958985.1 | -
1-octadecanoyl-sn-glycerol 3-phosphate O-acyltransferase (n-C18:0) | 1-octadecanoyl-sn-glycerol 3-phosphate + Octadecanoyl-ACP (n-C18:0ACP) → Acyl carrier protein + 1,2-dioctadecanoyl-sn-glycerol 3-phosphate | cytosol | 2.3.1.51 | WP_066360900.1 | -
CDP-diacylglycerol synthetase (n-C18:0) | CTP + H+ + 1,2-dioctadecanoyl-sn-glycerol 3-phosphate → CDP-1,2-dioctadecanoylglycerol + Diphosphate | cytosol | 2.7.7.41 | WP_066364962.1 | -
CDP-Diacylglycerol pyrophostatase (n-C18:0) | CDP-1,2-dioctadecanoylglycerol + H2O → CMP + 2 H+ + 1,2-dioctadecanoyl-sn-glycerol 3-phosphate | cytosol | 3.6.1.26 | - | -
Glycerol-3-phosphate acyltransferase (C18:1) | Glycerol 3-phosphate + Cis-octadec-11-enoyl-[acyl-carrier protein] (n-C18:1) → 1-octadec-11-enoyl-sn-glycerol 3-phosphate + Acyl carrier protein | cytosol | 2.3.1.15 | WP_083958985.1 | -
1-octadec-7-enoyl-sn-glycerol 3-phosphate O-acyltransferase (n-C18:1) | 1-octadec-11-enoyl-sn-glycerol 3-phosphate + Cis-octadec-11-enoyl-[acyl-carrier protein] (n-C18:1) → Acyl carrier protein + 1,2-dioctadec-11-enoyl-sn-glycerol 3-phosphate | cytosol | 2.3.1.51 | WP_066360900.1 | -
CDP-diacylglycerol synthetase (n-C18:1) | CTP + H+ + 1,2-dioctadec-11-enoyl-sn-glycerol 3-phosphate → CDP-1,2-dioctadec-11-enoylglycerol + Diphosphate | cytosol | 2.7.7.41 | WP_066364962.1 | -
CDP-Diacylglycerol pyrophostatase (n-C18:1) | CDP-1,2-dioctadec-11-enoylglycerol + H2O → CMP + 2 H+ + 1,2-dioctadec-11-enoyl-sn-glycerol 3-phosphate | cytosol | 3.6.1.26 | - | -
Glycerol-3-phosphate dehydrogenase (NAD) | Glycerol 3-phosphate + NAD+ ⇌ Dihydroxyacetone phosphate + H+ + NADH | cytosol | 1.1.1.94 | WP_066362884.1 or WP_066364250.1 or WP_066369120.1 or WP_066373726.1 | -
Glycerophosphodiester phosphodiesterase (Glycerophosphoglycerol) | Glycerophosphoglycerol + H2O → Glycerol + Glycerol 3-phosphate + H+ | cytosol | 3.1.4.46 | WP_066360638.1 | -
Lysophospholipase L2 (2-acylglycerophosphotidate, n-C16:1) | 2-hexadec-9-enoyl-sn-glycerol 3-phosphate + H2O → Glycerol 3-phosphate + 2 H+ + Hexadecenoate (n-C16:1) | cytosol | - | - | -
Phosphatidate phosphatase (periplasmic, n-C16:0) | H2O + 1,2-dihexadecanoyl-sn-glycerol 3-phosphate → 1,2-Diacyl-sn-glycerol (dihexadecanoyl, n-C16:0) + Phosphate | periplasm | 3.1.3.4 | - | -
Phosphatidylglycerol phosphate phosphatase (periplasm, n-C16:0) | H2O + Phosphatidylglycerophosphate (dihexadecanoyl, n-C16:0) → Phosphatidylglycerol (dihexadecanoyl, n-C16:0) + Phosphate | periplasm | 3.1.3.27 | - | -
Phospholipase A1 (phosphatidylglycerol, n-C16:0) (periplasm) | H2O + Phosphatidylglycerol (dihexadecanoyl, n-C16:0) → 2-Acyl-sn-glycero-3-phosphoglycerol (n-C16:0) + H+ + Hexadecanoate (n-C16:0) | periplasm | - | - | -
Phospholipase A2 (phosphatidylglycerol, n-C16:0) (periplasm) | H2O + Phosphatidylglycerol (dihexadecanoyl, n-C16:0) → 1-Acyl-sn-glycero-3-phosphoglycerol (n-C16:0) + H+ + Hexadecanoate (n-C16:0) | periplasm | - | - | -
Lysophospholipase L1 (2-acylglycerophosphoglycerol, n-C16:0) (periplasm) | 1-Acyl-sn-glycero-3-phosphoglycerol (n-C16:0) + H2O → Glycerophosphoglycerol + H+ + Hexadecanoate (n-C16:0) | periplasm | - | - | -
Phosphatidylglycerol phosphate phosphatase (periplasm, n-C16:1) | H2O + Phosphatidylglycerophosphate (dihexadec-9-enoyl, n-C16:1) → Phosphatidylglycerol (dihexadec-9-enoyl, n-C16:1) + Phosphate | periplasm | 3.1.3.27 | - | -
Phospholipase A1 (phosphatidylglycerol, n-C16:1) (periplasm) | H2O + Phosphatidylglycerol (dihexadec-9-enoyl, n-C16:1) → 2-Acyl-sn-glycero-3-phosphoglycerol (n-C16:1) + H+ + Hexadecenoate (n-C16:1) | periplasm | - | - | -
Phospholipase A2 (phosphatidylglycerol, n-C16:1) (periplasm) | H2O + Phosphatidylglycerol (dihexadec-9-enoyl, n-C16:1) → 1-Acyl-sn-glycero-3-phosphoglycerol (n-C16:1) + H+ + Hexadecenoate (n-C16:1) | periplasm | - | - | -
Lysophospholipase L1 (2-acylglycerophosphoglycerol, n-C16:1) (periplasm) | 1-Acyl-sn-glycero-3-phosphoglycerol (n-C16:1) + H2O → Glycerophosphoglycerol + H+ + Hexadecenoate (n-C16:1) | periplasm | - | - | -
Phospholipase A1 (phosphatidate, n-C16:1) (periplasm) | H2O + 1,2-dihexadec-9-enoyl-sn-glycerol 3-phosphate → 2-hexadec-9-enoyl-sn-glycerol 3-phosphate + Hexadecenoate (n-C16:1) | periplasm | - | - | -
Phospholipase A1 (phosphatidylethanolamine, n-C12:0) (periplasm) | H2O + Phosphatidylethanolamine (didodecanoyl, n-C12:0) → 2-Acyl-sn-glycero-3-phosphoethanolamine (n-C12:0) + Dodecanoate (n-C12:0) + H+ | periplasm | - | - | -
Phospholipase A1 (phosphatidylethanolamine, n-C14:0) (periplasm) | H2O + Phosphatidylethanolamine (ditetradecanoyl, n-C14:0) → 2-Acyl-sn-glycero-3-phosphoethanolamine (n-C14:0) + H+ + Tetradecanoate (n-C14:0) | periplasm | - | - | -
Phospholipase A1 (phosphatidylethanolamine, n-C14:1) (periplasm) | H2O + Phosphatidylethanolamine (ditetradec-7-enoyl, n-C14:1) → 2-Acyl-sn-glycero-3-phosphoethanolamine (n-C14:1) + H+ + Tetradecenoate (n-C14:1) | periplasm | - | - | -
Phospholipase A1 (phosphatidylethanolamine, n-C16:0) (periplasm) | H2O + Phosphatidylethanolamine (dihexadecanoyl, n-C16:0) → 2-Acyl-sn-glycero-3-phosphoethanolamine (n-C16:0) + H+ + Hexadecanoate (n-C16:0) | periplasm | 3.1.1.32 | - | -
Phospholipase A1 (phosphatidylethanolamine, n-C16:1) (periplasm) | H2O + Phosphatidylethanolamine (dihexadec-9enoyl, n-C16:1) → 2-Acyl-sn-glycero-3-phosphoethanolamine (n-C16:1) + H+ + Hexadecenoate (n-C16:1) | periplasm | - | - | -
Phospholipase A1 (phosphatidylethanolamine, n-C18:0) (periplasm) | H2O + Phosphatidylethanolamine (dioctadecanoyl, n-C18:0) → 2-Acyl-sn-glycero-3-phosphoethanolamine (n-C18:0) + H+ + Octadecanoate (n-C18:0) | periplasm | 3.1.1.32 | - | -
Phospholipase A1 (phosphatidylethanolamine, n-C18:1) (periplasm) | H2O + Phosphatidylethanolamine (dioctadec-11-enoyl, n-C18:1) → 2-Acyl-sn-glycero-3-phosphoethanolamine (n-C18:1) + H+ + Octadecenoate (n-C18:1) | periplasm | - | - | -
Phospholipase A1 (phosphatidylglycerol, n-C12:0) (periplasm) | H2O + Phosphatidylglycerol (didodecanoyl, n-C12:0) → 2-Acyl-sn-glycero-3-phosphoglycerol (n-C12:0) + Dodecanoate (n-C12:0) + H+ | periplasm | - | - | -
Phospholipase A1 (phosphatidylglycerol, n-C14:0) (periplasm) | H2O + Phosphatidylglycerol (ditetradecanoyl, n-C14:0) → 2-Acyl-sn-glycero-3-phosphoglycerol (n-C14:0) + H+ + Tetradecanoate (n-C14:0) | periplasm | - | - | -
Phospholipase A1 (phosphatidylglycerol, n-C14:1) (periplasm) | H2O + Phosphatidylglycerol (ditetradec-7-enoyl, n-C14:1) → 2-Acyl-sn-glycero-3-phosphoglycerol (n-C14:1) + H+ + Tetradecenoate (n-C14:1) | periplasm | - | - | -
Phospholipase A1 (phosphatidylglycerol, n-C18:0) (periplasm) | H2O + Phosphatidylglycerol (dioctadecanoyl, n-C18:0) → 2-Acyl-sn-glycero-3-phosphoglycerol (n-C18:0) + H+ + Octadecanoate (n-C18:0) | periplasm | - | - | -
Phospholipase A1 (phosphatidylglycerol, n-C18:1) (periplasm) | H2O + Phosphatidylglycerol (dioctadec-11-enoyl, n-C18:1) → 2-Acyl-sn-glycero-3-phosphoglycerol (n-C18:1) + H+ + Octadecenoate (n-C18:1) | periplasm | - | - | -
Phospholipase A2 (phosphatidate, n-C12:0) (periplasm) | H2O + 1,2-didodecanoyl-sn-glycerol 3-phosphate → 1-dodecanoyl-sn-glycerol 3-phosphate + Dodecanoate (n-C12:0) + H+ | periplasm | 3.1.1.4 | - | -
Lysophospholipase L1 (2-acylglycerophosphotidate, n-C12:0) (periplasm) | 1-dodecanoyl-sn-glycerol 3-phosphate + H2O → Dodecanoate (n-C12:0) + Glycerol 3-phosphate + H+ | periplasm | 3.1.1.5 | - | -
Phospholipase A2 (phosphatidate, n-C14:0) (periplasm) | H2O + 1,2-ditetradecanoyl-sn-glycerol 3-phosphate → 1-tetradecanoyl-sn-glycerol 3-phosphate + H+ + Tetradecanoate (n-C14:0) | periplasm | 3.1.1.4 | - | -
Lysophospholipase L1 (2-acylglycerophosphotidate, n-C14:0) (periplasm) | 1-tetradecanoyl-sn-glycerol 3-phosphate + H2O → Glycerol 3-phosphate + H+ + Tetradecanoate (n-C14:0) | periplasm | 3.1.1.5 | - | -
Phospholipase A2 (phosphatidate, n-C18:0) (periplasm) | H2O + 1,2-dioctadecanoyl-sn-glycerol 3-phosphate → 1-octadecanoyl-sn-glycerol 3-phosphate + H+ + Octadecanoate (n-C18:0) | periplasm | 3.1.1.4 | - | -
Lysophospholipase L1 (2-acylglycerophosphotidate, n-C18:0) (periplasm) | 1-octadecanoyl-sn-glycerol 3-phosphate + H2O → Glycerol 3-phosphate + H+ + Octadecanoate (n-C18:0) | periplasm | 3.1.1.5 | - | -
Phospholipase A2 (phosphatidate, n-C18:1) (periplasm) | H2O + 1,2-dioctadec-11-enoyl-sn-glycerol 3-phosphate → 1-octadec-11-enoyl-sn-glycerol 3-phosphate + H+ + Octadecenoate (n-C18:1) | periplasm | - | - | -
Lysophospholipase L1 (2-acylglycerophosphotidate, n-C18:1) (periplasm) | 1-octadec-11-enoyl-sn-glycerol 3-phosphate + H2O → Glycerol 3-phosphate + H+ + Octadecenoate (n-C18:1) | periplasm | - | - | -

Subsystem: Glycerophospholipid metabolism